Ubiquinone and other terpenoid-quinone biosynthesis - Exiguobacterium aurantiacum
KEGG pathway eaur00130
Organism: Exiguobacterium aurantiacum (Prokaryotes > Bacteria > Bacilli > Exiguobacterium)
Derived from the reference map by orthology, which does not show that the pathway is active here.
Class: Metabolism > Metabolism of cofactors and vitamins

Ubiquinone (UQ), also called coenzyme Q, and plastoquinone (PQ) are electron carriers in oxidative phosphorylation and photosynthesis, respectively. The quinoid nucleus of ubiquinone is derived from the shikimate pathway; 4-hydroxybenzoate is directly formed from chorismate in bacteria, while it can be formed from either chorismate or tyrosine in yeast. The following biosynthesis of terpenoid moiety involves reactions of prenylation, decarboxylation, and three hydroxylations alternating with three methylations. The order of these reactions are somewhat different between bacteria and yeast. Phylloquinone (vitamin K1), menaquinone (vitamin K2), and tocopherol (vitamin E) are fat-soluble vitamins. Phylloquinone is a compound present in all photosynthetic plants serving as a cofactor for photosystem I-mediated electron transport. Menaquinone is an obligatory component of the electron-transfer pathway in bacteria.

## Menaquinone biosynthesis, chorismate (+ polyprenyl-PP) => menaquinol (module M00116, partly present)
(1) Chorismate <=> Isochorismate (R01717, EC 5.4.4.2). Catalysed by menaquinone-specific isochorismate synthase: NMQ00_12375.
(2) Isochorismate => 2-Succinyl-5-enolpyruvyl-6-hydroxy-3-cyclohexene-1-carboxylate. Isochorismate + 2-Oxoglutarate <=> 2-Succinyl-5-enolpyruvyl-6-hydroxy-3-cyclohexene-1-carboxylate + CO2 (R08165, EC 2.2.1.9). Catalysed by 2-succinyl-5-enolpyruvyl-6-hydroxy-3-cyclohexene-1-carboxylate synthase: menD (NMQ00_12380).
(3) 2-Succinyl-5-enolpyruvyl-6-hydroxy-3-cyclohexene-1-carboxylate => (1R,6R)-6-Hydroxy-2-succinylcyclohexa-2,4-diene-1-carboxylate. Reaction R08166. No gene is listed for this step.
(4) (1R,6R)-6-Hydroxy-2-succinylcyclohexa-2,4-diene-1-carboxylate => 2-Succinylbenzoate. Reaction R04031. No gene is listed for this step.
(5) 2-Succinylbenzoate => 2-Succinylbenzoyl-CoA. ATP + 2-Succinylbenzoate + CoA <=> AMP + Diphosphate + 2-Succinylbenzoyl-CoA (R04030, EC 6.2.1.26). Catalysed by o-succinylbenzoate---CoA ligase: menE (NMQ00_12395).
(6) 2-Succinylbenzoyl-CoA <=> 1,4-Dihydroxy-2-naphthoyl-CoA. 2-Succinylbenzoyl-CoA <=> 1,4-Dihydroxy-2-naphthoyl-CoA + H2O (R07263, EC 4.1.3.36). Catalysed by naphthoate synthase: menB (NMQ00_12390).
(7) 1,4-Dihydroxy-2-naphthoyl-CoA => 1,4-Dihydroxy-2-naphthoate. Reaction R07262. No gene is listed for this step.
(8) 1,4-Dihydroxy-2-naphthoate + all-trans-Polyprenyl diphosphate => Demethylmenaquinol. all-trans-Polyprenyl diphosphate + 1,4-Dihydroxy-2-naphthoate <=> Demethylmenaquinol + Diphosphate + CO2 (R10757, EC 2.5.1.74). Catalysed by 1,4-dihydroxy-2-naphthoate polyprenyltransferase: NMQ00_12370.
(9) Demethylmenaquinol => Menaquinol. Demethylmenaquinol + S-Adenosyl-L-methionine <=> Menaquinol + S-Adenosyl-L-homocysteine (R09736, EC 2.1.1.163). Catalysed by demethylmenaquinone methyltransferase / 2-methoxy-6-polyprenyl-1,4-benzoquinol methylase: NMQ00_09095.

## Further reactions
2-Methoxy-6-all-trans-polyprenyl-1,4-benzoquinol => 5-Methoxy-2-methyl-3-(all-trans-polyprenyl)benzene-1,4-diol. S-Adenosyl-L-methionine + 2-Methoxy-6-all-trans-polyprenyl-1,4-benzoquinol <=> S-Adenosyl-L-homocysteine + 5-Methoxy-2-methyl-3-(all-trans-polyprenyl)benzene-1,4-diol (R09737, EC 2.1.1.201). Catalysed by demethylmenaquinone methyltransferase / 2-methoxy-6-polyprenyl-1,4-benzoquinol methylase: NMQ00_09095.
Phylloquinone => Phylloquinol. Phylloquinone + NADH + H+ <=> Phylloquinol + NAD+ (R03816, EC 1.6.5.2). Catalysed by NAD(P)H dehydrogenase (quinone): NMQ00_02720.
Menaquinone => Menaquinol. Menaquinone + H+ + NADH <=> Menaquinol + NAD+ (R02964, EC 1.6.5.2). Catalysed by NAD(P)H dehydrogenase (quinone): NMQ00_02720.
2-Polyprenyl-6-methoxy-1,4-benzoquinone + S-Adenosyl-L-methionine <=> 2-Polyprenyl-3-methyl-6-methoxy-1,4-benzoquinone + S-Adenosyl-L-homocysteine (R08774). Catalysed by demethylmenaquinone methyltransferase / 2-methoxy-6-polyprenyl-1,4-benzoquinol methylase: NMQ00_09095.
